A KEGG organism pathway
Organism: Microcystis protocystis (Prokaryotes > Bacteria > Cyanobacteriota > Microcystis)
Projected from a reference pathway through KEGG orthologs, so not all of it need apply to this organism.
Only part of this genome's gene assignments is listed here.

Reactions
* Chorismate => Anthranilate. Chorismate + L-Glutamine <=> Anthranilate + Pyruvate + L-Glutamate (R00986, EC 4.1.3.27). Catalysed by anthranilate synthase component I: trpE (ACQY1X_23135).

The pathway described above: Phenazine biosynthesis - Microcystis protocystis
KEGG pathway mprc00405
Class: Metabolism > Biosynthesis of other secondary metabolites
